tRNA modification in Pseudocitrobacter corydidari

Genome GCF_021172065.1 (Gammaproteobacteria); 44 of 67 orthologous groups present.

- DusA, tRNA-dihydrouridine synthase (COG0042; EC 1.3.1.91): G163CM_RS02415 (WP_108473674.1, 311 aa), G163CM_RS16325 (WP_231825647.1, 331 aa)
- MiaA, tRNA A37 N6-isopentenylltransferase MiaA (COG0324; EC 2.5.1.75): G163CM_RS15640 (WP_015966214.1, 316 aa)
- MiaB, tRNA A37 methylthiotransferase MiaB (COG0621; EC 2.8.4.3): G163CM_RS09850 (WP_015965173.1, 435 aa), G163CM_RS10925 (WP_231828185.1, 474 aa)
- MiaE, tRNA isopentenyl-2-thiomethyl-A37 hydroxylase MiaE (COG4445): G163CM_RS15170 (WP_231825522.1, 252 aa)
- TsaB, tRNA A37 threonylcarbamoyladenosine modification protein TsaB (COG1214): G163CM_RS04365 (WP_231827038.1, 232 aa)
- TsaC, tRNA A37 threonylcarbamoyladenosine synthetase subunit TsaC/SUA5/YrdC (COG0009; EC 2.7.7.87): G163CM_RS07435 (WP_015964656.1, 206 aa), G163CM_RS20140 (WP_231826068.1, 190 aa)
- TsaD, tRNA A37 threonylcarbamoyltransferase TsaD (COG0533; EC 2.3.1.234): G163CM_RS21280 (WP_231826194.1, 337 aa)
- TsaE, tRNA A37 threonylcarbamoyladenosine biosynthesis protein TsaE (COG0802): G163CM_RS15655 (WP_015966217.1, 153 aa)
- TcdA, tRNA A37 threonylcarbamoyladenosine dehydratase (COG1179): G163CM_RS22710 (WP_231826369.1, 270 aa), G163CM_RS23080 (WP_231826416.1, 422 aa)
- Bud32, tRNA A37 threonylcarbamoyltransferase component Bud32 (COG3642): G163CM_RS18550 (WP_231825911.1, 232 aa)
- TrmB, tRNA G46 N7-methylase TrmB (COG0220; EC 2.1.1.33): G163CM_RS21840 (WP_015963055.1, 239 aa)
- TrmD, tRNA G37 N-methylase TrmD (COG0336; EC 2.1.1.228): G163CM_RS00295 (WP_015963360.1, 255 aa)
- MnmA, tRNA U34 2-thiouridine synthase MnmA/TrmU, contains the PP-loop ATPase domain (COG0482; EC 2.8.1.13): G163CM_RS08010 (WP_231827644.1, 368 aa)
- MnmC, tRNA U34 5-methylaminomethyl-2-thiouridine-forming methyltransferase MnmC (COG4121; EC 2.1.1.61): G163CM_RS01615 (WP_231826622.1, 666 aa)
- MnmE, tRNA U34 5-carboxymethylaminomethyl modifying GTPase MnmE/TrmE (COG0486): G163CM_RS17785 (WP_231825811.1, 454 aa)
- MnmG, tRNA U34 5-carboxymethylaminomethyl modifying enzyme MnmG/GidA (COG0445): G163CM_RS17915 (WP_231825823.1, 629 aa)
- PcnB, tRNA nucleotidyltransferase/poly(A) polymerase (COG0617; EC 2.7.7.72): G163CM_RS13785 (WP_231828377.1, 466 aa), G163CM_RS21300 (WP_231826195.1, 413 aa)
- QueA, S-adenosylmethionine:tRNA-ribosyltransferase-isomerase (queuine synthetase) (COG0809; EC 2.4.99.17): G163CM_RS12300 (WP_231825140.1, 355 aa)
- QueC, 7-cyano-7-deazaguanine synthase (queuosine biosynthesis) (COG0603; EC 6.3.4.20): G163CM_RS12020 (WP_231825113.1, 231 aa)
- QueD, 6-pyruvoyl-tetrahydropterin synthase (COG0720; EC 4.1.2.50): G163CM_RS22850 (WP_015963241.1, 121 aa)
- QueE, 7-carboxy-7-deazaguanine synthase NrdG/QueE (COG0602; EC:4.3.99.3): G163CM_RS15270 (WP_231825535.1, 154 aa), G163CM_RS22845 (WP_015963240.1, 223 aa)
- QueFC, NADPH-dependent 7-cyano-7-deazaguanine reductase QueF, C-terminal domain (COG0780; EC 1.7.1.13): G163CM_RS22765 (WP_231826377.1, 281 aa)
- QueG, Epoxyqueuosine reductase QueG (queuosine biosynthesis) (COG1600; EC 1.17.99.6): G163CM_RS15665 (WP_231825575.1, 379 aa)
- SelU, tRNA 2-selenouridine synthase SelU, contains rhodanese domain (COG2603; EC 2.5.1.-): G163CM_RS11635 (WP_231828301.1, 361 aa)
- SpoU, tRNA G18 (ribose-2'-O)-methylase SpoU (COG0566; EC 2.1.1.34): G163CM_RS00430 (WP_015963381.1, 352 aa), G163CM_RS15595 (WP_015966205.1, 243 aa), G163CM_RS18415 (WP_015343998.1, 229 aa)
- TadA, tRNA(Arg) A34 adenosine deaminase TadA (COG0590; EC 3.5.4.33): G163CM_RS00550 (WP_071843480.1, 179 aa)
- RluF, tRNA(Tyr)-35 pseudouridylate synthase RluF (COG1187): G163CM_RS02190 (WP_231826711.1, 235 aa), G163CM_RS07430 (WP_015964655.1, 294 aa), G163CM_RS08000 (WP_015964824.1, 215 aa), G163CM_RS16465 (WP_231825662.1, 290 aa)
- Tgt, Queuine/archaeosine tRNA-ribosyltransferase (COG0343; EC 2.4.2.29): G163CM_RS12295 (WP_149462155.1, 375 aa)
- TilS, tRNA(Ile)-lysidine synthase TilS/MesJ or tRNA-C32 2-thiocytidine synthase TtcA (COG0037; EC 6.3.4.19;EC 2.8.1.-): G163CM_RS07150 (WP_149464631.1, 311 aa), G163CM_RS13565 (WP_231825323.1, 431 aa)
- TmcA, tRNA(Met) C34 N-acetyltransferase TmcA (COG1444; EC 2.3.1.193): G163CM_RS00935 (WP_231828306.1, 669 aa)
- Trm4, tRNA-C34 or C48 C5-methylase Trm4/Trm9 (COG0144; EC:2.1.1.229;EC 2.1.1.-): G163CM_RS04220 (WP_231827024.1, 476 aa), G163CM_RS20110 (WP_231826064.1, 429 aa)
- Trm7, tRNA-C32/G34 (ribose-2'-O)-methylase Trm7 (COG0293; EC 2.1.1.205): G163CM_RS20710 (WP_015962846.1, 209 aa)
- TrmA, tRNA/tmRNA/rRNA uracil-C5-methylase, TrmA/RlmC/RlmD family (COG2265; EC 2.1.1.35;EC 2.1.1.189;EC 2.1.1.190): G163CM_RS09700 (WP_231827859.1, 377 aa), G163CM_RS17305 (WP_015966474.1, 366 aa), G163CM_RS22815 (WP_231826383.1, 432 aa)
- TrmJ, tRNA-C32,U32 (ribose-2'-O)-methylase TrmJ or a related methyltransferase (COG0565; EC 2.1.1.200): G163CM_RS00660 (WP_231826509.1, 244 aa), G163CM_RS14545 (WP_231825438.1, 228 aa)
- Dcm, tRNA-C38 C5-methylase DNMT2/TRDMT1 (COG0270; EC 2.1.1.204): G163CM_RS03465 (WP_231826935.1, 471 aa)
- CmoM, tRNA-U34 5-carboxymethoxyuridine methylase CmoM (COG2227; EC:2.1.1.-): G163CM_RS02065 (WP_015963684.1, 240 aa)
- TapT, tRNA-U47 aminocarboxypropyltransferase TapT (COG1187; EC:2.5.1.25): G163CM_RS02190 (WP_231826711.1, 235 aa), G163CM_RS07430 (WP_015964655.1, 294 aa), G163CM_RS08000 (WP_015964824.1, 215 aa), G163CM_RS16465 (WP_231825662.1, 290 aa)
- TrmL, tRNA(Leu) C34 or U34 (ribose-2'-O)-methylase TrmL, contains SPOUT domain (COG0219; EC 2.1.1.207): G163CM_RS18640 (WP_015962495.1, 157 aa)
- TrmN6, tRNA1(Val) A37 N6-methylase TrmN6 (COG4123; EC 2.1.1.223): G163CM_RS00450 (WP_231828304.1, 245 aa)
- TrmO, tRNA (Thr-GGU) A37 N6-methylase (COG1720; EC 2.1.1.-): G163CM_RS13530 (WP_015965821.1, 235 aa)
- Trm14, tRNA-G6 N2-methylase Trm14 (COG0116; EC 2.1.1.256): G163CM_RS09270 (WP_231827810.1, 701 aa)
- TruA, tRNA-U38,U39,U40 pseudouridine synthase TruA (COG0101; EC 5.4.99.12): G163CM_RS01655 (WP_015963614.1, 270 aa)
- TruB, tRNA-U55 pseudouridine synthase TruB (COG0130; EC 5.4.99.25): G163CM_RS20770 (WP_231826125.1, 314 aa)
- TruD, tRNA(Glu) U13 pseudouridine synthase TruD (COG0585; EC 5.4.99.27): G163CM_RS22920 (WP_231826391.1, 349 aa)
Not found in this genome: Pcc1 (COG2892), Trm11 (COG1041), CCA1 (COG1746), Cgi121 (COG1617), Gcd14 (COG2519), Pus10 (COG1258), SEN2 (COG1676), Tan1 (COG1818), Thg1 (COG4021), TiaS (COG1571), TmcAL (COG1323), Trl1 (COG5324), Trm5 (COG2520), TrmFO (COG1206), CmoB (COG0500), TrmK (COG2384), TrmR (COG4122), TrmY (COG1901), Trm1 (COG1867), Trm10 (COG2419), Tyw1 (COG0731), Tyw3 (COG1590),  (COG2117)
